L-kynurenine degradation in Flavobacterium subsaxonicum WB 4.1-42 = DSM 21790

Class: Amino-acid degradation. Proteins placed by automatic annotation (unreviewed entries).

Sub-pathway: L-alanine and anthranilate from L-kynurenine
Step 1 of 1: kynureninase (EC 3.7.1.3). Genes: kynU (Q766_04520, A0A0A2MRZ4)
  3-hydroxy-L-kynurenine + H2O = 3-hydroxyanthranilate + L-alanine + H(+) [RHEA:25143]
  L-kynurenine + H2O = anthranilate + L-alanine + H(+) [RHEA:16813]
